Organism: Setaria italica
Source: MapMan bin assignment (PLAZA 5.0)

Genes assigned to this bin (2):
- Seita.5G038000
- Seita.5G398100

MapMan bin: Vesicle trafficking > Golgi-ER retrograde trafficking > Coat protein I (COPI) coatomer machinery > coat protein complex > cargo adaptor F-subcomplex > subunit beta
Identifier: 22.2.1.1.4.1
Parent bin: Vesicle trafficking > Golgi-ER retrograde trafficking > Coat protein I (COPI) coatomer machinery > coat protein complex > cargo adaptor F-subcomplex
